Organism: Mus musculus (translated from human by orthology)
Evidence: text mining, prediction, high-throughput screens or automatic expansion of pathway diagrams; not curated as such by hand

Text-mined or predicted regulation:
- Transcription factors without a cited paper, each regulates transcription of [this gene product]: Cebpa, Ctcf, E2f1, E2f4, Egr1, Ets1, Fos, Foxa1, Mitf, Prdm14, Sox2, Tal1, Tfap2c, Tp53 [PAZAR, DoRothEA confidence D]; Gata2 [HOCOMOCO, PAZAR, DoRothEA confidence C]; Sox9 [ReMap, DoRothEA confidence D]; Stat1 [ENCODE-proximal]

Target: Cmpk2
Identifier: Q3U5Q7
Protein name: UMP-CMP kinase 2, mitochondrial